Organism: Beggiatoa alba B18LD. Proteins placed by automatic annotation (unreviewed entries).

Other members. Genes: BegalDRAFT_2277 (I3CHN8)

Pathway: UDP-alpha-D-xylose biosynthesis (nucleotide-sugar biosynthesis) in Beggiatoa alba B18LD.
